MapMan bin: Solute transport > carrier-mediated transport > ZIP family > metal cation transporter (IAR)
Species: Brassica rapa
Database: MapMan bin assignment (PLAZA 5.0)
Identifier: 24.2.11.3
Parent bin: Solute transport > carrier-mediated transport > ZIP family

Genes assigned to this bin (2):
- BraA07t30846Z
- BraA07t31076Z
